Pathway: Cutin, suberine and wax biosynthesis - Actinokineospora sp. UTMC 2448
KEGG pathway actu00073
Organism: Actinokineospora sp. UTMC 2448 (Prokaryotes > Bacteria > Actinomycetota > Actinokineospora)
Derived from the reference map by orthology, which does not show that the pathway is active here.
Class: Metabolism > Lipid metabolism

Reactions
* Long-chain acyl-CoA + Primary alcohol => Wax ester. Long-chain acyl-CoA + Long-chain alcohol <=> CoA + Wax ester (R13459, EC 2.3.1.75). Catalysed by wax synthase / diacylglycerol O-acyltransferase: Actkin_05401, tgs3 (Actkin_05493).
* Long-chain acyl-CoA => Long-chain alcohol. Long-chain acyl-CoA + 2 NADPH + 2 H+ <=> Long-chain alcohol + 2 NADP+ + CoA (R10104, EC 1.2.1.84). Catalysed by alcohol-forming fatty acyl-CoA reductase: acr1_1 (Actkin_00714), acr1_2 (Actkin_01240).
